One subsystem of EMBL GEMs Streptococcus henryi DSM 19005, a genome-scale metabolic model of Streptococcus henryi DSM 19005: 5 reactions and 6 genes.
The model file names no subsystems; reactions are grouped by the subsystem or pathway that their identifiers have in BiGG, VMH, KEGG or MetaCyc, so a group may be only a fragment of its pathway.

- L-Alanine + H2O + Nicotinamide adenine dinucleotide -> H+ + Nicotinamide adenine dinucleotide - reduced + Ammonium + Pyruvate in the cytosol. L-alanine dehydrogenase (EC 1.4.1.1), encoded by WP_018164490.1.
- L-Aspartate 4-semialdehyde + H+ + Nicotinamide adenine dinucleotide phosphate - reduced + Putrescine -> H2O + Nicotinamide adenine dinucleotide phosphate + Carboxyspermidine in the cytosol. Carboxyspermidine dehydrogenase (EC 1.5.1.43), encoded by WP_018164566.1.
- H+ + Carboxyspermidine -> CO2 + Spermidine in the cytosol. Carboxynorspermidine decarboxylase (EC 4.1.1.96), encoded by WP_018164567.1.
- Glyceraldehyde 3-phosphate + L-Glutamine + Alpha-D-Ribose 5-phosphate -> L-Glutamate + H+ + 3 H2O + Phosphate + Pyridoxal 5'-phosphate in the cytosol. Pyridoxal-5-phosphate synthase, encoded by WP_018165911.1 and WP_018165912.1.
- N2-Acetyl-L-ornithine + L-Glutamate <-> N-Acetyl-L-glutamate + Ornithine in the cytosol. Ornithine transacetylase (EC 2.3.1.35), encoded by WP_018164282.1.

Subsystem: Amino Acid Metabolism